FAD biosynthesis in Rhodovulum bhavnagarense

Class: Cofactor biosynthesis. Proteins placed by automatic annotation (unreviewed entries).

Sub-pathway: FAD from FMN
Step 1 of 1: FAD synthase (EC 2.7.7.2); riboflavin kinase (EC 2.7.1.26). Genes: EV663_101357 (A0A4R2RHA8)
  FMN + ATP + H(+) = FAD + diphosphate [RHEA:17237]
  riboflavin + ATP = FMN + ADP + H(+) [RHEA:14357]
